A KEGG organism pathway
Organism: Pichia kudriavzevii (Eukaryotes > Fungi > Ascomycetes > Pichiomycetes)
The steps and any description are KEGG's general ones. This genome's genes are matched to them by orthology.

Interactions and regulation (reference wiring, genes placed by orthology)
* Key: -> activation, -| inhibition, => induced expression, =| repressed expression, --- binding, -+- dissociation, ..> indirect effect, -/- lost interaction, ... state change.
* C5L36_0C00890 [PEX1] is linked to C5L36_0A05330 [PEX6] (relation type not given)
* C5L36_0A11280 [PEX7] is linked to C5L36_0D03800 [PEX5] (relation type not given)
* C5L36_0D03800 [PEX5] is linked to C5L36_0A03470 [PEX14] (relation type not given)
* C5L36_0E01590 [PEX13] is linked to C5L36_0A03470 [PEX14] (relation type not given)

Genes
* C5L36_0A11750: uncharacterized protein [K13336]
* C5L36_0B12500: uncharacterized protein [K13337]
* C5L36_0C00890: uncharacterized protein [K13338; EC 3.6.4.-]
* C5L36_0A05330: uncharacterized protein [K13339; EC 3.6.4.-]
* C5L36_0A11280: uncharacterized protein [K13341]
* C5L36_0D03800: uncharacterized protein [K13342]
* C5L36_0A03470: uncharacterized protein [K13343]
* C5L36_0E01590: uncharacterized protein [K13344]
* C5L36_0C08910: uncharacterized protein [K13345]
* C5L36_0B09080: uncharacterized protein [K13346; EC 2.3.2.27]
* C5L36_0A09990: uncharacterized protein [K06664; EC 2.3.2.27, 2.3.2.36]
* C5L36_0A05470: uncharacterized protein [K13348]
* C5L36_0D02985: uncharacterized protein [K13350]
* C5L36_0A09830: uncharacterized protein [K13352]
* C5L36_0C11570: uncharacterized protein [K13354]
* C5L36_0C05250: uncharacterized protein [K00232; EC 1.3.3.6]
* C5L36_0A08380: uncharacterized protein [K07513; EC 2.3.1.16]
* C5L36_0A11080: uncharacterized protein [K13237; EC 1.3.1.124]
* C5L36_0A00380: uncharacterized protein [K15628; EC 7.6.2.4]
* C5L36_0B08320: uncharacterized protein [K15628; EC 7.6.2.4]
* C5L36_0A02960: uncharacterized protein [K01897; EC 6.2.1.3]
* C5L36_0B07490: uncharacterized protein [K13239; EC 5.3.3.8]
* C5L36_0C01910: uncharacterized protein [K03426; EC 3.6.1.22]
* C5L36_0B03870: uncharacterized protein [K00624; EC 2.3.1.7]
* C5L36_0D00480: uncharacterized protein [K00624; EC 2.3.1.7]
* C5L36_0A07780: uncharacterized protein [K00624; EC 2.3.1.7]
* C5L36_0C04640: uncharacterized protein [K00869; EC 2.7.1.36]
* C5L36_0C06640: uncharacterized protein [K00830; EC 2.6.1.44, 2.6.1.45, 2.6.1.51]
* C5L36_0C07960: uncharacterized protein [K00273; EC 1.4.3.3]
* C5L36_0B10275: uncharacterized protein [K00273; EC 1.4.3.3]
* C5L36_0C03060: uncharacterized protein [K00273; EC 1.4.3.3]
* C5L36_0A09980: uncharacterized protein [K00273; EC 1.4.3.3]
* C5L36_0C04650: uncharacterized protein [K00273; EC 1.4.3.3]
* C5L36_0C04660: uncharacterized protein [K00273; EC 1.4.3.3]
* C5L36_0C02220: uncharacterized protein [K00031; EC 1.1.1.42]
* C5L36_0C07130: uncharacterized protein [K00031; EC 1.1.1.42]
* C5L36_0B06250: uncharacterized protein [K00306; EC 1.5.3.1, 1.5.3.7]
* C5L36_0C00100: uncharacterized protein [K00306; EC 1.5.3.1, 1.5.3.7]
* C5L36_0B10770: uncharacterized protein [K00306; EC 1.5.3.1, 1.5.3.7]
* C5L36_0B00130: uncharacterized protein [K03781; EC 1.11.1.6]
* C5L36_0A09050: uncharacterized protein [K04565; EC 1.15.1.1]
* C5L36_0D02080: uncharacterized protein [K04564; EC 1.15.1.1]
* C5L36_0A09030: uncharacterized protein [K04564; EC 1.15.1.1]
* C5L36_0C02860: uncharacterized protein [K04564; EC 1.15.1.1]

The pathway described above: Peroxisome - Pichia kudriavzevii
KEGG pathway pkz04146
Class: Cellular Processes > Transport and catabolism
